# Photosynthesis > photorespiration > glycerate:glycolate transporter

Organism: Panicum hallii
Source: MapMan bin assignment (PLAZA 5.0)

Genes assigned to this bin (1):
- Pahal.9G367400

Identifier: 1.3.8
Parent bin: Photosynthesis > photorespiration
